A KEGG organism pathway
Organism: Capsulimonas corticalis (Prokaryotes > Bacteria > Armatimonadota > Capsulimonas)
Projected from a reference pathway through KEGG orthologs, so not all of it need apply to this organism.

## Reactions
* L-Tyrosine <=> 3-(4-Hydroxyphenyl)pyruvate. L-Tyrosine + 2-Oxoglutarate <=> 3-(4-Hydroxyphenyl)pyruvate + L-Glutamate (R00734, EC 2.6.1.1, 2.6.1.9). Catalysed by aspartate aminotransferase: CCAX7_38040; histidinol-phosphate aminotransferase: hisC (CCAX7_32050).
* Tyramine => 4-Hydroxyphenylacetaldehyde. Tyramine + H2O + Oxygen <=> 4-Hydroxyphenylacetaldehyde + Ammonia + Hydrogen peroxide (R02382, EC 1.4.3.21). Catalysed by primary-amine oxidase: CCAX7_007060.
* Dopamine => 3,4-Dihydroxyphenylacetaldehyde. Dopamine + H2O + Oxygen <=> 3,4-Dihydroxyphenylacetaldehyde + Ammonia + Hydrogen peroxide (R04300, EC 1.4.3.21). Catalysed by primary-amine oxidase: CCAX7_007060.

The pathway described above: Tyrosine metabolism - Capsulimonas corticalis
KEGG pathway ccot00350
Class: Metabolism > Amino acid metabolism
